Organism: Zooshikella ganghwensis. Proteins placed by automatic annotation (unreviewed entries).

Sub-pathway: glutathione from L-cysteine and L-glutamate
Step 1 of 2: glutamate--cysteine ligase (EC 6.3.2.2). Genes: gshA (B9G39_02135, A0A4P9VII1)
  L-cysteine + L-glutamate + ATP = gamma-L-glutamyl-L-cysteine + ADP + phosphate + H(+) [RHEA:13285]
Step 2 of 2: glutathione synthase (EC 6.3.2.3). Genes: gshB (B9G39_19435, A0A4P9VQY4), gshB (B9G39_22890, A0A4P9VTQ4)
  gamma-L-glutamyl-L-cysteine + glycine + ATP = glutathione + ADP + phosphate + H(+) [RHEA:13557]

Pathway: glutathione biosynthesis (sulfur metabolism) in Zooshikella ganghwensis.
